Organism: Halobaculum magnesiiphilum NBRC 109044, genome GCF_019823105.1 (Euryarchaeota); 1 of 12 orthologous groups of one pathway present.

- TadC, Flp/Tad pilus assembly platform protein TadC (COG2064): K6T50_RS00960 (WP_222607590.1, 685 aa)
Not found in this genome: CpaA (COG4960), CpaB (COG3745), CpaC (COG4964), CpaE (COG4963), CpaF (COG4962), Flp (COG3847), RcpB (COG6008), TadB (COG4965), TadD (COG5010), TadE (COG4961), TadF (COG6007)

Pathway or system: Flp/Tad pili.
